Organism: Planococcus lenghuensis. Proteins placed by automatic annotation (unreviewed entries).

Member: thymidylate synthase (EC 2.1.1.45). Genes: thyA (B0X71_10860, A0A1Q2KZC8)
  dUMP + (6R)-5,10-methylene-5,6,7,8-tetrahydrofolate = 7,8-dihydrofolate + dTMP [RHEA:12104]

Pathway: dTTP biosynthesis (pyrimidine metabolism) in Planococcus lenghuensis.
